EMBL GEMs Saccharomonospora xinjiangensis XJ 54: Membrane Metabolism
Organism: Saccharomonospora xinjiangensis XJ 54
11 reactions and 3 genes.
The model file names no subsystems; reactions are grouped by the subsystem or pathway that their identifiers have in BiGG, VMH, KEGG or MetaCyc, so a group may be only a fragment of its pathway.

1. FASm220
   3 H+ + (S)-Methylmalonyl-CoA + 2 NADPH + Arachidic acid => CO2 + CoA + H2O + 2 NADP+ + Methyl behenic acid  (cytosol)
   Genes: WP_083840028.1

2. FASm240
   3 H+ + (S)-Methylmalonyl-CoA + 2 NADPH + Methyl behenic acid => CO2 + CoA + H2O + 2 NADP+ + Dimethyl lignoceric acid  (cytosol)
   Genes: WP_083840028.1

3. FASm260
   3 H+ + (S)-Methylmalonyl-CoA + 2 NADPH + Dimethyl lignoceric acid => CO2 + CoA + H2O + 2 NADP+ + Tri-methyl hexacosanoate  (cytosol)
   Genes: WP_083840028.1

4. FASm280
   3 H+ + (S)-Methylmalonyl-CoA + 2 NADPH + Tri-methyl hexacosanoate => CO2 + CoA + H2O + 2 NADP+ + Tetra-methyl octacosanoate  (cytosol)
   Genes: WP_083840028.1

5. PDIMAS
   2 H+ + 2 Tetra-methyl octacosanoate + Phthiocerol A => 2 H2O + Phthiocerol dimycocerosate A (Mtb)  (cytosol)
   Genes: WP_006239240.1

6. GGLUCT2
   5 L Glutamyl L alanine => L-Alanine + 5-Oxoproline  (cytosol)

7. ARACHTA
   Acyl carrier protein + Arachidyl coenzyme A <=> CoA + Eicosanoyl-ACP (n-C20:0)  (cytosol)

8. PREPTHS
   14 H+ + 2 Malonyl-CoA + 2 (S)-Methylmalonyl-CoA + 10 NADPH + Eicosanoyl-ACP (n-C20:0) => 2 CO2 + 4 CoA + 5 H2O + 10 NADP+ + Phthiocerol precursor bound ACP  (cytosol)

9. PREPHACPH
   H2O + Phthiocerol precursor bound ACP => Acyl carrier protein + H+ + Phthiocerol precursor  (cytosol)
   Genes: WP_006239208.1

10. PHTHDLS
   H+ + Phthiocerol precursor => CO2 + Phthiodolone  (cytosol)

11. PHTHS
   S-Adenosyl-L-methionine + NADPH + Phthiodolone => S-Adenosyl-L-homocysteine + NADP+ + Phthiocerol A  (cytosol)